Lipopolysaccharide biosynthesis in unclassified Lachnoclostridium (metagenomic species pangenome msp_0750)
Subsystem of Gut microbiome atlas model msp_0750, a genome-scale metabolic model of unclassified Lachnoclostridium (metagenomic species pangenome msp_0750). It holds 4 reactions.
The model file names no subsystems; reactions are grouped by the subsystem or pathway that their identifiers have in BiGG, VMH, KEGG or MetaCyc, so a group may be only a fragment of its pathway.

reaction | equation | compartment | EC | gene rule | PMID
3-Deoxy-D-manno-octulosonate-8-phosphate 8-phosphohydrolase | H2O + 3-Deoxy-D-manno-octulosonate8-phosphate → Phosphate + H+ + KDO | cytosol | 3.1.3.45 | - | -
CTP:3-deoxy-D-manno-octulosonate cytidylyltransferase | CTP + KDO → PPi + CMP-KDO | cytosol | 2.7.7.38 | - | -
sedoheptulose 7-phosphate isomerase | Sedoheptulose7-phosphate ⇌ D-Glycero-D-manno-heptose7-phosphate | cytosol | 5.-.-.- | - | -
D-glycero-D-manno-heptose 1,7-bisphosphate phosphatase | H2O + D-Glycero-D-manno-heptose1-7-bisphosphate → Phosphate + H+ + D-Glycero-D-manno-heptose1-phosphate | cytosol | 3.1.-.- | - | -